Peroxisome - Corynebacterium freneyi
KEGG pathway cfy04146
Organism: Corynebacterium freneyi (Prokaryotes > Bacteria > Actinomycetota > Corynebacterium)
Genes are placed on KEGG's reference pathway by orthology. The organism may not use every step.
Class: Cellular Processes > Transport and catabolism

## Genes
* I6L56_08750: acyl-CoA dehydrogenase family protein [K00232; EC 1.3.3.6]
* I6L56_04730: long-chain fatty acid--CoA ligase [K01897; EC 6.2.1.3]
* I6L56_09640: long-chain fatty acid--CoA ligase [K01897; EC 6.2.1.3]
* I6L56_10875: long-chain fatty acid--CoA ligase [K01897; EC 6.2.1.3]
* I6L56_12320: FAD-binding oxidoreductase [K00803; EC 2.5.1.26]
* I6L56_10590: NADP-dependent isocitrate dehydrogenase [K00031; EC 1.1.1.42]
* I6L56_08790: catalase [K03781; EC 1.11.1.6]
* I6L56_09255: catalase [K03781; EC 1.11.1.6]
* I6L56_06945: superoxide dismutase family protein [K04565; EC 1.15.1.1]
* I6L56_08120: superoxide dismutase [K04564; EC 1.15.1.1]
